Organism: Corallococcus coralloides DSM 2259, genome GCF_000255295.1 (Myxococcota); 33 of 33 orthologous groups of one pathway present.

- RplA, Ribosomal protein L1 (COG0081): COCOR_RS24800 (WP_014397770.1, 237 aa)
- RplB, Ribosomal protein L2 (COG0090): COCOR_RS15195 (WP_014395863.1, 281 aa)
- RplC, Ribosomal protein L3 (COG0087): COCOR_RS16150 (WP_014396050.1, 222 aa)
- RplD, Ribosomal protein L4 (COG0088): COCOR_RS15185 (WP_014395861.1, 207 aa)
- RplE, Ribosomal protein L5 (COG0094): COCOR_RS15240 (WP_014395872.1, 217 aa)
- RplF, Ribosomal protein L6P/L9E (COG0097): COCOR_RS15255 (WP_014395875.1, 188 aa)
- RplI, Ribosomal protein L9 (COG0359): COCOR_RS12005 (WP_014395238.1, 147 aa)
- RplJ, Ribosomal protein L10 (COG0244): COCOR_RS24795 (WP_014397769.1, 173 aa)
- RplK, Ribosomal protein L11 (COG0080): COCOR_RS24805 (WP_014397771.1, 148 aa)
- RplL, Ribosomal protein L7/L12 (COG0222): COCOR_RS24790 (WP_014397768.1, 123 aa), COCOR_RS44065 (WP_014396240.1, 147 aa)
- RplM, Ribosomal protein L13 (COG0102): COCOR_RS10015 (WP_043321175.1, 148 aa)
- RplN, Ribosomal protein L14 (COG0093): COCOR_RS15230 (WP_014395870.1, 122 aa)
- RplO, Ribosomal protein L15 (COG0200): COCOR_RS15275 (WP_014395879.1, 175 aa)
- RplP, Ribosomal protein L16/L10AE (COG0197): COCOR_RS15215 (WP_014395867.1, 139 aa)
- RplQ, Ribosomal protein L17 (COG0203): COCOR_RS15325 (WP_014395887.1, 139 aa)
- RplR, Ribosomal protein L18 (COG0256): COCOR_RS15260 (WP_014395876.1, 118 aa)
- RplS, Ribosomal protein L19 (COG0335): COCOR_RS22430 (WP_014397295.1, 129 aa)
- RplT, Ribosomal protein L20 (COG0292): COCOR_RS22175 (WP_014397247.1, 115 aa)
- RplU, Ribosomal protein L21 (COG0261): COCOR_RS06860 (WP_014394222.1, 102 aa)
- RplV, Ribosomal protein L22 (COG0091): COCOR_RS15205 (WP_014395865.1, 114 aa)
- RplW, Ribosomal protein L23 (COG0089): COCOR_RS15190 (WP_014395862.1, 97 aa)
- RplX, Ribosomal protein L24 (COG0198): COCOR_RS15235 (WP_014395871.1, 109 aa)
- RplY, Ribosomal protein L25 (general stress protein Ctc) (COG1825): COCOR_RS12025 (WP_014395242.1, 229 aa)
- RpmA, Ribosomal protein L27 (COG0211): COCOR_RS06865 (WP_014394223.1, 91 aa)
- RpmB, Ribosomal protein L28 (COG0227): COCOR_RS26680 (WP_014398134.1, 63 aa)
- RpmC, Ribosomal protein L29 (COG0255): COCOR_RS15220 (WP_014395868.1, 68 aa)
- RpmD, Ribosomal protein L30/L7E (COG1841): COCOR_RS15270 (WP_014395878.1, 89 aa)
- RpmE, Ribosomal protein L31 (COG0254): COCOR_RS11755 (WP_014395188.1, 82 aa)
- RpmF, Ribosomal protein L32 (COG0333): COCOR_RS13085 (WP_014395447.1, 62 aa)
- RpmG, Ribosomal protein L33 (COG0267): COCOR_RS24825 (WP_002617522.1, 54 aa)
- RpmH, Ribosomal protein L34 (COG0230): COCOR_RS40440 (WP_014400872.1, 50 aa)
- RpmI, Ribosomal protein L35 (COG0291): COCOR_RS22180 (WP_014397248.1, 68 aa)
- RpmJ, Ribosomal protein L36 (COG0257): COCOR_RS15300 (WP_043321360.1, 38 aa)

Pathway or system: Ribosome 50S subunit.
